Organism: Listeria monocytogenes 10403S
Source: 10403s_RastCyc 1.0.2.1
This pathway was predicted computationally in this organism.

Reactions in order:
1. H+ + L-lysine => CO2 + cadaverine (EC 4.1.1.18)
   enzyme: Arginine decarboxylase (EC 4.1.1.19) / Lysine decarboxylase (EC 4.1.1.18), encoded by LMRG_02241

Genes (1): LMRG_02241

The pathway described above is: lysine degradation I

Identifier: PWY0-461
Pathway class: L-lysine Degradation
Evidence: computational
